Protein modification > phosphorylation > TKL protein kinase superfamily > LRR-X protein kinase families
Gossypium hirsutum, MapMan bin assignment (PLAZA 5.0)

Identifier: 18.4.1.10
Parent bin: Protein modification > phosphorylation > TKL protein kinase superfamily
Child terms with annotated genes: Protein modification > phosphorylation > TKL protein kinase superfamily > LRR-X protein kinase families > protein kinase (LRR-Xa) (12); Protein modification > phosphorylation > TKL protein kinase superfamily > LRR-X protein kinase families > protein kinase (LRR-Xb) (26); Protein modification > phosphorylation > TKL protein kinase superfamily > LRR-X protein kinase families > protein kinase (LRR-Xc) (7)

Protein modification > phosphorylation > TKL protein kinase superfamily > LRR-X protein kinase families > protein kinase (LRR-Xa) (12):
- Gohir.A07G195400
- Gohir.A11G144100
- Gohir.D11G150500
- Gohir.D01G215000
- Gohir.D07G223400
- Gohir.D02G167650
- Gohir.A07G216600
- Gohir.A03G144500
- Gohir.A05G362600
- Gohir.D11G072500
- Gohir.A11G068500
- Gohir.D07G202000

Protein modification > phosphorylation > TKL protein kinase superfamily > LRR-X protein kinase families > protein kinase (LRR-Xb) (26):
Gohir.A01G062100, Gohir.A01G145100, Gohir.A02G136300, Gohir.A03G110500, Gohir.A04G000900, Gohir.A04G032900, Gohir.A05G245800, Gohir.A09G180200, Gohir.A10G000700, Gohir.A11G032700, Gohir.A11G054100, Gohir.A11G224700, Gohir.A12G180000, Gohir.D01G048700, Gohir.D01G135200, Gohir.D02G135100, Gohir.D03G047100, Gohir.D05G247300, Gohir.D05G351000, Gohir.D05G388700, Gohir.D06G115200, Gohir.D10G000900, Gohir.D11G036000, Gohir.D11G057600, Gohir.D11G227300,
Gohir.D12G182700

Protein modification > phosphorylation > TKL protein kinase superfamily > LRR-X protein kinase families > protein kinase (LRR-Xc) (7):
- Gohir.A02G108000
- Gohir.A09G117200
- Gohir.A09G122700
- Gohir.D03G068200
- Gohir.D09G114100
- Gohir.D09G118700
- Gohir.D09G119700
